Glutathione metabolism in Chroococcidiopsis thermalis PCC 7203

Class: Sulfur metabolism. Proteins placed by automatic annotation (unreviewed entries).

Member: gamma-glutamyltransferase (EC 2.3.2.2); glutathione gamma-glutamate hydrolase (EC 3.4.19.13). Genes: Chro_5388 (K9U823)
  an N-terminal (5-L-glutamyl)-[peptide] + an alpha-amino acid = 5-L-glutamyl amino acid + an N-terminal L-alpha-aminoacyl-[peptide] [RHEA:23904]
  an S-substituted glutathione + H2O = an S-substituted L-cysteinylglycine + L-glutamate [RHEA:59468]
  glutathione + H2O = L-cysteinylglycine + L-glutamate [RHEA:28807]
Member: glutathione gamma-glutamate hydrolase (EC 3.4.19.13); gamma-glutamyltransferase (EC 2.3.2.2). Genes: Chro_2891 (K9U2A6), Chro_5193 (K9U7H4)
  an S-substituted glutathione + H2O = an S-substituted L-cysteinylglycine + L-glutamate [RHEA:59468]
  glutathione + H2O = L-cysteinylglycine + L-glutamate [RHEA:28807]
  an N-terminal (5-L-glutamyl)-[peptide] + an alpha-amino acid = 5-L-glutamyl amino acid + an N-terminal L-alpha-aminoacyl-[peptide] [RHEA:23904]
